# Glycine, serine and threonine metabolism - Mammaliicoccus vitulinus
KEGG pathway mvt00260
Organism: Mammaliicoccus vitulinus (Prokaryotes > Bacteria > Bacilli > Mammaliicoccus)
Derived from the reference map by orthology, which does not show that the pathway is active here.
Class: Metabolism > Amino acid metabolism

Threonine biosynthesis, aspartate => homoserine => threonine (module M00018, complete in this genome)
1) L-Aspartate => 4-Phospho-L-aspartate. ATP + L-Aspartate <=> ADP + 4-Phospho-L-aspartate (R00480, EC 2.7.2.4). Catalysed by aspartate kinase: I6J10_04035, I6J10_04410.
2) 4-Phospho-L-aspartate => L-Aspartate 4-semialdehyde. L-Aspartate 4-semialdehyde + Orthophosphate + NADP+ <=> 4-Phospho-L-aspartate + NADPH + H+ (R02291, EC 1.2.1.11). Catalysed by aspartate-semialdehyde dehydrogenase: I6J10_04415.
3) L-Aspartate 4-semialdehyde <=> L-Homoserine. L-Homoserine + NAD+ <=> L-Aspartate 4-semialdehyde + NADH + H+ (R01773, EC 1.1.1.3). Catalysed by homoserine dehydrogenase: I6J10_04040. Alternatively: L-Homoserine + NADP+ <=> L-Aspartate 4-semialdehyde + NADPH + H+ (R01775, EC 1.1.1.3). Catalysed by homoserine dehydrogenase: I6J10_04040.
4) L-Homoserine => O-Phospho-L-homoserine. ATP + L-Homoserine <=> ADP + O-Phospho-L-homoserine (R01771, EC 2.7.1.39). Catalysed by homoserine kinase: I6J10_04050.
5) O-Phospho-L-homoserine => L-Threonine. O-Phospho-L-homoserine + H2O <=> L-Threonine + Orthophosphate (R01466, EC 4.2.3.1). Catalysed by threonine synthase: I6J10_04045.

Betaine biosynthesis, choline => betaine (module M00555, complete in this genome)
1) Choline => Betaine aldehyde. Choline + Acceptor <=> Betaine aldehyde + Reduced acceptor (R01025, EC 1.1.99.1). Catalysed by choline dehydrogenase: betA (I6J10_10180).
2) Betaine aldehyde => Betaine. Betaine aldehyde + NAD+ + H2O <=> Betaine + NADH + 2 H+ (R02565, EC 1.2.1.8). Catalysed by betaine-aldehyde dehydrogenase: betB (I6J10_10185). Alternatively: Betaine aldehyde + NADP+ + H2O <=> Betaine + NADPH + 2 H+ (R02566, EC 1.2.1.8). Catalysed by betaine-aldehyde dehydrogenase: betB.

Glycine cleavage system (module M00621, complete in this genome)
1) Glycine + Lipoylprotein <=> [Protein]-S8-aminomethyldihydrolipoyllysine + CO2 (R03425, EC 1.4.4.2). Catalysed by glycine cleavage system P protein (glycine dehydrogenase) subunit 1: gcvPA (I6J10_05125); glycine cleavage system P protein (glycine dehydrogenase) subunit 2: gcvPB (I6J10_05120).
2) [Protein]-S8-aminomethyldihydrolipoyllysine + Tetrahydrofolate <=> Dihydrolipoylprotein + 5,10-Methylenetetrahydrofolate + Ammonia (R04125, EC 2.1.2.10). Catalysed by glycine cleavage system T protein (aminomethyltransferase): gcvT (I6J10_05130).
3) Dihydrolipoylprotein => Lipoylprotein. Dihydrolipoylprotein + NAD+ <=> Lipoylprotein + NADH + H+ (R03815, EC 1.8.1.4). Catalysed by dihydrolipoyl dehydrogenase: lpdA (I6J10_02655), lpdA (I6J10_05010).
4) From the substrate of step 2: Glycine + Tetrahydrofolate => Ammonia + 5,10-Methylenetetrahydrofolate. Glycine + Tetrahydrofolate + NAD+ <=> 5,10-Methylenetetrahydrofolate + Ammonia + CO2 + NADH + H+ (R01221, EC 1.4.1.27). Catalysed by glycine cleavage system P protein (glycine dehydrogenase) subunit 1: gcvPA; glycine cleavage system P protein (glycine dehydrogenase) subunit 2: gcvPB; dihydrolipoyl dehydrogenase: lpdA; glycine cleavage system T protein (aminomethyltransferase): gcvT; glycine cleavage system H protein: gcvH (I6J10_01535).

Further reactions
- Glycine <=> L-Serine. 5,10-Methylenetetrahydrofolate + Glycine + H2O <=> Tetrahydrofolate + L-Serine (R00945, EC 2.1.2.1). Catalysed by glycine hydroxymethyltransferase: I6J10_07915.
- L-Serine => Pyruvate. L-Serine <=> Pyruvate + Ammonia (R00220, EC 4.3.1.17, 4.3.1.19). Catalysed by L-serine dehydratase: sdaAB (I6J10_03280), sdaAA (I6J10_03285); threonine dehydratase: ilvA (I6J10_07670).
- 3-Phospho-D-glycerate <=> 3-Phosphonooxypyruvate. 3-Phospho-D-glycerate + NAD+ <=> 3-Phosphonooxypyruvate + NADH + H+ (R01513, EC 1.1.1.95). Catalysed by D-3-phosphoglycerate dehydrogenase / 2-oxoglutarate reductase: I6J10_06125.
- L-Cystathionine <=> L-Cysteine. L-Cystathionine + H2O <=> L-Cysteine + Ammonia + 2-Oxobutanoate (R01001, EC 4.4.1.1). Catalysed by cystathionine gamma-lyase / homocysteine desulfhydrase: I6J10_00355.
- Glycine <=> L-2-Amino-3-oxobutanoic acid. Acetyl-CoA + Glycine <=> CoA + L-2-Amino-3-oxobutanoic acid (R00371, EC 2.3.1.29). Catalysed by glycine C-acetyltransferase: I6J10_11990.
- L-Threonine => 2-Oxobutanoate. L-Threonine <=> 2-Oxobutanoate + Ammonia (R00996, EC 4.3.1.19). Catalysed by threonine dehydratase: ilvA.
- D-Serine <=> Pyruvate. D-Serine <=> Pyruvate + Ammonia (R00221, EC 4.3.1.18). Catalysed by D-serine dehydratase: I6J10_08860.
- L-Serine => Phosphatidylserine. CDP-diacylglycerol + L-Serine <=> CMP + Phosphatidylserine (R01800, EC 2.7.8.8). Catalysed by CDP-diacylglycerol---serine O-phosphatidyltransferase: I6J10_01355.
- L-Serine => L-Tryptophan. L-Serine + Indoleglycerol phosphate <=> L-Tryptophan + D-Glyceraldehyde 3-phosphate + H2O (R02722, EC 4.2.1.20). Catalysed by tryptophan synthase alpha chain: I6J10_04345; tryptophan synthase beta chain: trpB (I6J10_04340).
- D-Glycerate => 2-Phospho-D-glycerate. D-Glycerate + ATP <=> 2-Phospho-D-glycerate + ADP (R08572, EC 2.7.1.165). Catalysed by glycerate 2-kinase: I6J10_01090, I6J10_03585, I6J10_04275.
- 2-Phospho-D-glycerate <=> 3-Phospho-D-glycerate (R01518, EC 5.4.2.11, 5.4.2.12). Catalysed by 2,3-bisphosphoglycerate-dependent phosphoglycerate mutase: I6J10_09630; 2,3-bisphosphoglycerate-independent phosphoglycerate mutase: I6J10_01275.

Modules complete in this genome
- Threonine biosynthesis, aspartate => homoserine => threonine (M00018)
- Betaine biosynthesis, choline => betaine (M00555)
- Glycine cleavage system (M00621)
